One subsystem of EMBL GEMs Gordonia neofelifaecis NRRL B 59395, a genome-scale metabolic model of Gordonia neofelifaecis NRRL B 59395: 11 reactions and 9 genes.
The model file names no subsystems; reactions are grouped by the subsystem or pathway that their identifiers have in BiGG, VMH, KEGG or MetaCyc, so a group may be only a fragment of its pathway.

1. Palmitoyl CoA desaturase  n C160CoA   n C161CoA, EC 1.14.19.1
   H+ + NADPH + O2 + Palmitoyl-CoA (n-C16:0CoA) -> 2 H2O + Hexadecenoyl-CoA (n-C16:1CoA) + NADP+  (cytosol)
   Genes: WP_009679238.1

2. Stearoyl CoA desaturase  n C180CoA   n C181CoA, EC 1.14.19.1
   H+ + NADPH + O2 + Stearoyl-CoA (n-C18:0CoA) -> 2 H2O + NADP+ + Octadecenoyl-CoA (n-C18:1CoA)  (cytosol)
   Genes: WP_009677831.1 or WP_009678901.1

3. FAO10
   ATP + 9 CoA + 7 FAD + 8 H2O + 8 NAD+ + Octadecenoate (n-C18:1) -> 9 Acetyl-CoA + AMP + 7 FADH2 + 8 H+ + 8 NADH + Diphosphate  (cytosol)
   Genes: WP_009679110.1 and WP_009679534.1 and WP_009679535.1 and WP_040518897.1

4. FAO11
   ATP + 8 CoA + 6 FAD + 7 H2O + Hexadecenoate (n-C16:1) + 7 NAD+ -> 8 Acetyl-CoA + AMP + 6 FADH2 + 7 H+ + 7 NADH + Diphosphate  (cytosol)
   Genes: WP_009679110.1 and WP_009679534.1 and WP_009679535.1 and WP_040518897.1

5. Fatty acid oxidation (n-C16:0)
   ATP + 8 CoA + 7 FAD + 7 H2O + Hexadecanoate (n-C16:0) + 7 NAD+ -> 8 Acetyl-CoA + AMP + 7 FADH2 + 7 H+ + 7 NADH + Diphosphate  (cytosol)
   Genes: WP_009679110.1 and WP_009679534.1 and WP_009679535.1 and WP_040518897.1

6. Fatty acid oxidation (octadecanoate)
   ATP + 9 CoA + 8 FAD + 8 H2O + 8 NAD+ + Octadecanoate (n-C18:0) -> 9 Acetyl-CoA + AMP + 8 FADH2 + 8 H+ + 8 NADH + Diphosphate  (cytosol)
   Genes: WP_009679110.1 and WP_009679534.1 and WP_009679535.1 and WP_040518897.1

7. Fatty acid synthase  n C140, EC 2.3.1.85
   Dodecanoate (n-C12:0) + 3 H+ + Malonyl-CoA + 2 NADPH -> CO2 + CoA + H2O + 2 NADP+ + Tetradecanoate (n-C14:0)  (cytosol)
   Genes: WP_040518380.1

8. Fatty acid oxidation (tetradecanoate)
   ATP + 7 CoA + 6 FAD + 6 H2O + 6 NAD+ + Tetradecanoate (n-C14:0) -> 7 Acetyl-CoA + AMP + 6 FADH2 + 6 H+ + 6 NADH + Diphosphate  (cytosol)
   Genes: WP_009679110.1 and WP_009679534.1 and WP_009679535.1 and WP_040518897.1

9. FAS200
   3 H+ + Malonyl-CoA + 2 NADPH + Octadecanoate (n-C18:0) -> CO2 + CoA + H2O + 2 NADP+ + Arachidic acid  (cytosol)

10. Malonyl-CoA Decarboxylase cytoplasmic, EC 4.1.1.9
   H+ + Malonyl-CoA -> Acetyl-CoA + CO2  (cytosol)
   Genes: WP_009679324.1

11. PLCD
   H2O + Phosphatidyl 1D myo inositol -> 1,2-Diacyl-sn-glycerol (dihexadecanoyl, n-C16:0) + H+ + 1D-myo-Inositol 1-phosphate  (cytosol)

Genes: WP_009679238.1, WP_009677831.1, WP_009678901.1, WP_009679110.1, WP_009679534.1, WP_009679535.1, WP_040518897.1, WP_040518380.1, WP_009679324.1

Subsystem: Fatty Acid Metabolism